Organism: Arabidopsis lyrata
Source: PlantRegMap
Method: promoter motif matches that lie in conserved elements or pass the FunTFBS conservation filter

Targets with a functional binding site (FunTFBS) (26):
313543 332040 344002 470910 470911 473029 473452 473453 473597 475814 482003 483257 484189 495675 495700 896878 901513 915270 930355 934405 935860 938428 945828 950270 951190
951840

Targets with a motif in a conserved element (38):
319792, 325637, 326902, 337560, 470417, 472800, 474494, 474695, 475597, 476652, 477852, 477853, 479495, 481988, 482563, 483456, 484111, 485129, 485561, 485729, 486119, 488437, 491006, 491149, 492066,
492123, 492399, 492565, 492844, 494662, 900871, 906835, 921642, 928434, 935773, 938076, 944105, 949461

Regulon: 927082 targets
